Fatty acid biosynthesis in Algicella marina

Class: Lipid metabolism. Proteins placed by automatic annotation (unreviewed entries).

Member: enoyl-[acyl-carrier-protein] reductase (NADH) (EC 1.3.1.9). Genes: fabI (GO499_07085, A0A6P1SZ07), GO499_18135 (A0A6P1T212)
  a 2,3-saturated acyl-[ACP] + NAD(+) = a (2E)-enoyl-[ACP] + NADH + H(+) [RHEA:10240]
Member: beta-ketoacyl-[acyl-carrier-protein] synthase III (EC 2.3.1.180). Genes: fabH (GO499_03225, A0A6P1SX76)
  malonyl-[ACP] + acetyl-CoA + H(+) = 3-oxobutanoyl-[ACP] + CO2 + CoA [RHEA:12080]
Member: 3-hydroxyacyl-[acyl-carrier-protein] dehydratase (EC 4.2.1.59). Genes: fabA (GO499_18125, A0A6P1T8M4)
  a (3R)-hydroxyacyl-[ACP] = a (2E)-enoyl-[ACP] + H2O [RHEA:13097]
Member: 3-oxoacyl-[acyl-carrier-protein] reductase (EC 1.1.1.100). Genes: fabG (GO499_04720, A0A6P1T1Y3)
  a (3R)-hydroxyacyl-[ACP] + NADP(+) = a 3-oxoacyl-[ACP] + NADPH + H(+) [RHEA:17397]
Member: beta-ketoacyl-[acyl-carrier-protein] synthase I (EC 2.3.1.41); beta-ketoacyl-[acyl-carrier-protein] synthase II (EC 2.3.1.179). Genes: fabF (GO499_04740, A0A6P1SZ99)
  a fatty acyl-[ACP] + malonyl-[ACP] + H(+) = a 3-oxoacyl-[ACP] + holo-[ACP] + CO2 [RHEA:22836]
  (9Z)-hexadecenoyl-[ACP] + malonyl-[ACP] + H(+) = 3-oxo-(11Z)-octadecenoyl-[ACP] + holo-[ACP] + CO2 [RHEA:55040]
Other members. Genes: acpP (GO499_04725, A0A6P1SYV1), accB (GO499_05530, A0A6P1T072)
